AGORA2 Anaerostipes hadrus ERR1022288, a genome-scale metabolic model of Anaerostipes hadrus ERR1022288: subsystems with one or two reactions

1. 3-Hydroxypropionyl-CoA hydro-lyase
   3-hydroxypropanoyl-CoA(4-) <-> H2O + acryloyl-CoA(4-)  (cytosol)
   Genes: ERR1022288.contigs.RAST.CDS.1051
Subsystem: Carbon fixation pathways in prokaryotes

1. 6-phospho-3-hexuloisomerase, EC 5.3.1.27
   D-arabino-6-Phospho-hex-3-ulose <-> D-Fructose 6-phosphate  (cytosol)
   Genes: ERR1022288.contigs.RAST.CDS.1474 or ERR1022288.contigs.RAST.CDS.1509
Subsystem: Methane metabolism

1. Alanyl Aminopeptidase (Cys-Gly), EC 3.4.11.1, 3.4.11.2, 3.4.11.23, 3.4.13.-, 3.4.13.18
   L-cysteinylglycine + H2O -> L-cysteine + Glycine  (cytosol)
   Genes: (ERR1022288.contigs.RAST.CDS.681 or ERR1022288.contigs.RAST.CDS.1535) or ERR1022288.contigs.RAST.CDS.326
2. Gamma-glutamyltransferase, EC 2.3.2.2
   L-cysteinylglycine + L-glutamate -> Reduced glutathione + H2O  (cytosol)
Subsystem: Glutathione metabolism

1. L-ascorbate 6-phosphate lactonase, EC 3.1.1.-
   L-ascorbate-6-phosphate + H2O -> 3-keto-L-gulonate-6-phosphate + H+  (cytosol)
   Genes: ERR1022288.contigs.RAST.CDS.1824
Subsystem: Ascorbate and aldarate metabolism

1. biotin-carboxyl-carrier-protein:carbon-dioxide ligase (ADP-forming)
   Holocarboxylase (biotin covalent bound to Lys residue of apoC) + ATP + Bicarbonate -> ADP + Carboxybiotin-carboxyl-carrier protein + H+ + phosphate  (cytosol)
   Genes: (ERR1022288.contigs.RAST.CDS.1501 or ERR1022288.contigs.RAST.CDS.311) and ERR1022288.contigs.RAST.CDS.2161 and unknown gene and (ERR1022288.contigs.RAST.CDS.1503 or ERR1022288.contigs.RAST.CDS.312)
2. Biotin synthase, EC 2.8.1.6
   S-Adenosyl-L-methionine + Dethiobiotin + Sulfur -> Biotin + 5-Deoxyadenosine + H+ + L-methionine  (cytosol)
   Genes: ERR1022288.contigs.RAST.CDS.1435
Subsystem: Biotin metabolism

1. 4-carboxymuconolactone decarboxylase, EC 4.1.1.44
   2-Carboxy-2,5-dihydro-5-oxofuran-2-acetate + H+ -> 5-Oxo-4,5-dihydrofuran-2-acetate + CO2  (cytosol)
   Genes: ERR1022288.contigs.RAST.CDS.1641
Subsystem: Benzoate degradation

1. Glucose-1-Phosphate Thymidylyltransferase, EC 2.7.7.24
   dTTP + D-Glucose 1-phosphate + H+ -> dTDP-glucose(2-) + Diphosphate  (cytosol)
   Genes: ERR1022288.contigs.RAST.CDS.1176
2. DTDPglucose 4, 6-Dehydratase, EC 4.2.1.46
   dTDP-glucose(2-) -> dTDP-4-dehydro-6-deoxy-alpha-D-glucose(2-) + H2O  (cytosol)
   Genes: ERR1022288.contigs.RAST.CDS.1175
Subsystem: Nucleotide sugar metabolism

1. raffinose hydrolyzing enzyme, EC 3.2.1.26
   H2O + Raffinose -> D-Fructose + Melibiose  (cytosol)
   Genes: ERR1022288.contigs.RAST.CDS.302 or ERR1022288.contigs.RAST.CDS.303 or ERR1022288.contigs.RAST.CDS.1872 or ERR1022288.contigs.RAST.CDS.1874 or ERR1022288.contigs.RAST.CDS.1211
2. a-galactosidase (melibiose), EC 3.2.1.22
   H2O + Melibiose -> D-Galactose + D-glucose  (cytosol)
Subsystem: Plant polysaccharide degradation

1. glutamyl-tRNA reductase, EC 1.2.1.70
   L-Glutamyl-tRNA(Glu) + H+ + NADPH -> L-Glutamate 1-semialdehyde + NADP+ + tRNA (Glu)  (cytosol)
   Genes: ERR1022288.contigs.RAST.CDS.926
2. Glutamyl-tRNA synthetase, EC 6.1.1.17
   ATP + L-glutamate + tRNA (Glu) -> AMP + L-Glutamyl-tRNA(Glu) + Diphosphate  (cytosol)
   Genes: ERR1022288.contigs.RAST.CDS.1691
Subsystem: tRNA Charging

1. GTP Cyclohydrolase I, EC 3.5.4.16
   GTP + H2O -> 7,8-dihydroneopterin 3-triphosphate(4-) + Formate + H+  (cytosol)
   Genes: ERR1022288.contigs.RAST.CDS.235
Subsystem: Tetrahydrobiopterin metabolism

1. Guanine Phosphoribosyltransferase, EC 2.4.2.22, 2.4.2.7, 2.4.2.8
   Guanine + 5-Phospho-alpha-D-ribose 1-diphosphate -> GMP + Diphosphate  (cytosol)
   Genes: ERR1022288.contigs.RAST.CDS.2182
2. Hypoxanthine Phosphoribosyltransferase (Hypoxanthine), EC 2.4.2.8
   Hypoxanthine + 5-Phospho-alpha-D-ribose 1-diphosphate -> IMP + Diphosphate  (cytosol)
   Genes: ERR1022288.contigs.RAST.CDS.2182
Subsystem: Nucleotide salvage pathway

1. Carboxylic Acid Dissociation, EC 4.2.1.1
   CO2 + H2O <-> H+ + Bicarbonate  (cytosol)
   Genes: ERR1022288.contigs.RAST.CDS.399
Subsystem: Miscellaneous

1. Isopentenyl-Diphosphate D-Isomerase, EC 5.3.3.2
   Isopentenyl diphosphate <-> Dimethylallyl diphosphate  (cytosol)
   Genes: ERR1022288.contigs.RAST.CDS.256
Subsystem: Squalene and cholesterol synthesis

1. Inorganic Diphosphatase, EC 3.6.1.1
   H2O + Diphosphate -> H+ + 2 phosphate  (cytosol)
   Genes: ERR1022288.contigs.RAST.CDS.2116
Subsystem: Oxidative phosphorylation

1. Selenophosphate Synthase, EC 2.7.9.3
   ATP + H2O + Selenide -> AMP + phosphate + Selenophosphate  (cytosol)
   Genes: ERR1022288.contigs.RAST.CDS.931
Subsystem: Selenoamino acid metabolism

1. Acetyl-CoA:acetoacetyl-CoA transferase, alpha subunit (EC 2.8.3.8), EC 2.8.3.-
   Naphthyl-2-methyl-succinic acid + Succinyl-CoA <-> Naphthyl-2-methyl-succinyl-CoA + Succinate  (cytosol)
   Genes: unknown gene and ERR1022288.contigs.RAST.CDS.1052
Subsystem: Naphthalene degradation

1. dTDP-4-dehydrorhamnose reductase, reversible, EC 1.1.1.133
   dTDP-4-dehydro-6-deoxy-L-mannose(2-) + H+ + NADPH <-> dTDP-L-rhamnose + NADP+  (cytosol)
   Genes: ERR1022288.contigs.RAST.CDS.1178
Subsystem: Lipopolysaccharide biosynthesis

1. hydrogen peroxide reductase (thioredoxin), EC 1.11.1.7
   Hydrogen peroxide + Reduced thioredoxin -> 2 H2O + Oxidized thioredoxin  (cytosol)
   Genes: ERR1022288.contigs.RAST.CDS.2261
Subsystem: ROS detoxification